# Histidine metabolism - Citrobacter arsenatis
KEGG pathway cars00340
Organism: Citrobacter arsenatis (Prokaryotes > Bacteria > Enterobacteria > Citrobacter)
Derived from the reference map by orthology, which does not show that the pathway is active here.
Class: Metabolism > Amino acid metabolism

Histidine biosynthesis, PRPP => histidine (module M00026, complete in this genome)
1) 5-Phospho-alpha-D-ribose 1-diphosphate <=> 1-(5-Phospho-D-ribosyl)-ATP. 1-(5-Phospho-D-ribosyl)-ATP + Diphosphate <=> ATP + 5-Phospho-alpha-D-ribose 1-diphosphate (R01071, EC 2.4.2.17). Catalysed by ATP phosphoribosyltransferase: hisG (E1B03_16885).
2) 1-(5-Phospho-D-ribosyl)-ATP => Phosphoribosyl-AMP. 1-(5-Phospho-D-ribosyl)-ATP + H2O <=> Phosphoribosyl-AMP + Diphosphate (R04035, EC 3.6.1.31). Catalysed by phosphoribosyl-AMP cyclohydrolase / phosphoribosyl-ATP pyrophosphohydrolase: E1B03_16920.
3) Phosphoribosyl-AMP => 5-(5-Phospho-D-ribosylaminoformimino)-1-(5-phosphoribosyl)-imidazole-4-carboxamide. Phosphoribosyl-AMP + H2O <=> 5-(5-Phospho-D-ribosylaminoformimino)-1-(5-phosphoribosyl)-imidazole-4-carboxamide (R04037, EC 3.5.4.19). Catalysed by phosphoribosyl-AMP cyclohydrolase / phosphoribosyl-ATP pyrophosphohydrolase: E1B03_16920.
4) 5-(5-Phospho-D-ribosylaminoformimino)-1-(5-phosphoribosyl)-imidazole-4-carboxamide <=> N-(5'-Phospho-D-1'-ribulosylformimino)-5-amino-1-(5''-phospho-D-ribosyl)-4-imidazolecarboxamide (R04640, EC 5.3.1.16). Catalysed by phosphoribosylformimino-5-aminoimidazole carboxamide ribotide isomerase: hisA (E1B03_16910).
5) N-(5'-Phospho-D-1'-ribulosylformimino)-5-amino-1-(5''-phospho-D-ribosyl)-4-imidazolecarboxamide => D-erythro-1-(Imidazol-4-yl)glycerol 3-phosphate. N-(5'-Phospho-D-1'-ribulosylformimino)-5-amino-1-(5''-phospho-D-ribosyl)-4-imidazolecarboxamide + L-Glutamine <=> D-erythro-1-(Imidazol-4-yl)glycerol 3-phosphate + 1-(5'-Phosphoribosyl)-5-amino-4-imidazolecarboxamide + L-Glutamate (R04558, EC 4.3.2.10). Catalysed by imidazole glycerol-phosphate synthase subunit HisF: hisF (E1B03_16915); imidazole glycerol-phosphate synthase subunit HisH: hisH (E1B03_16905).
6) D-erythro-1-(Imidazol-4-yl)glycerol 3-phosphate => 3-(Imidazol-4-yl)-2-oxopropyl phosphate. D-erythro-1-(Imidazol-4-yl)glycerol 3-phosphate <=> 3-(Imidazol-4-yl)-2-oxopropyl phosphate + H2O (R03457, EC 4.2.1.19). Catalysed by imidazoleglycerol-phosphate dehydratase / histidinol-phosphatase: hisB (E1B03_16900).
7) 3-(Imidazol-4-yl)-2-oxopropyl phosphate <=> L-Histidinol phosphate. L-Histidinol phosphate + 2-Oxoglutarate <=> 3-(Imidazol-4-yl)-2-oxopropyl phosphate + L-Glutamate (R03243, EC 2.6.1.9). Catalysed by histidinol-phosphate aminotransferase: hisC (E1B03_16895).
8) L-Histidinol phosphate => L-Histidinol. L-Histidinol phosphate + H2O <=> L-Histidinol + Orthophosphate (R03013, EC 3.1.3.15). Catalysed by imidazoleglycerol-phosphate dehydratase / histidinol-phosphatase: hisB.
9) L-Histidinol => L-Histidinal. L-Histidinol + NAD+ <=> L-Histidinal + NADH + H+ (R03012, EC 1.1.1.23). Catalysed by histidinol dehydrogenase: hisD (E1B03_16890).
10) L-Histidinal => L-Histidine. L-Histidinal + H2O + NAD+ <=> L-Histidine + NADH + H+ (R01163, EC 1.1.1.23). Catalysed by histidinol dehydrogenase: hisD.

Histidine degradation, histidine => N-formiminoglutamate => glutamate (module M00045, complete in this genome)
1) L-Histidine => Urocanate. L-Histidine <=> Urocanate + Ammonia (R01168, EC 4.3.1.3). Catalysed by histidine ammonia-lyase: hutH (E1B03_09050).
2) Urocanate => 4-Imidazolone-5-propanoate. 4-Imidazolone-5-propanoate <=> Urocanate + H2O (R02914, EC 4.2.1.49). Catalysed by urocanate hydratase: hutU (E1B03_09045).
3) 4-Imidazolone-5-propanoate => N-Formimino-L-glutamate. 4-Imidazolone-5-propanoate + H2O <=> N-Formimino-L-glutamate (R02288, EC 3.5.2.7). Catalysed by imidazolonepropionase: E1B03_09030.
4) N-Formimino-L-glutamate => N-Formyl-L-glutamate. Reaction R02286. No gene is listed for this step.
5) N-Formyl-L-glutamate => L-Glutamate. Reaction R00525. No gene is listed for this step.
  Alternative to steps 4-5: N-Formimino-L-glutamate => L-Glutamate. N-Formimino-L-glutamate + H2O <=> L-Glutamate + Formamide (R02285, EC 3.5.3.8). Catalysed by formiminoglutamase: E1B03_09035.

Further reactions
  L-Glutamate + L-Cysteine => gamma-L-Glutamyl-L-cysteine. ATP + L-Glutamate + L-Cysteine <=> ADP + Orthophosphate + gamma-L-Glutamyl-L-cysteine (R00894, EC 6.3.2.2). Catalysed by glutamate---cysteine ligase: gshA (E1B03_20590).

Modules complete in this genome
  Histidine biosynthesis, PRPP => histidine (M00026)
  Histidine degradation, histidine => N-formiminoglutamate => glutamate (M00045)
